# Lipopolysaccharide biosynthesis - Sulfurimicrobium lacus skT11
KEGG pathway slac00540
Organism: Sulfurimicrobium lacus skT11 (Prokaryotes > Bacteria > Betaproteobacteria > Sulfurimicrobium)
Projected from a reference pathway through KEGG orthologs, so not all of it need apply to this organism.
Only part of this genome's gene assignments is listed here.
Class: Metabolism > Glycan biosynthesis and metabolism

## KDO2-lipid A biosynthesis, Raetz pathway, LpxL-LpxM type (module M00060, partly present)
1. UDP-N-acetyl-alpha-D-glucosamine => UDP-3-O-(3-hydroxytetradecanoyl)-N-acetylglucosamine. (3R)-3-Hydroxytetradecanoyl-[acyl-carrier protein] + UDP-N-acetyl-alpha-D-glucosamine <=> Acyl-carrier protein + UDP-3-O-(3-hydroxytetradecanoyl)-N-acetylglucosamine (R04567, EC 2.3.1.129). Catalysed by UDP-N-acetylglucosamine acyltransferase: lpxA (SKTS_10970).
2. UDP-3-O-(3-hydroxytetradecanoyl)-N-acetylglucosamine => UDP-3-O-(3-hydroxytetradecanoyl)-D-glucosamine. UDP-3-O-(3-hydroxytetradecanoyl)-N-acetylglucosamine + H2O <=> UDP-3-O-(3-hydroxytetradecanoyl)-D-glucosamine + Acetate (R04587, EC 3.5.1.108). Catalysed by UDP-3-O-[3-hydroxymyristoyl] N-acetylglucosamine deacetylase: lpxC (SKTS_33860).
3. UDP-3-O-(3-hydroxytetradecanoyl)-D-glucosamine => UDP-2,3-bis(3-hydroxytetradecanoyl)glucosamine. UDP-3-O-(3-hydroxytetradecanoyl)-D-glucosamine + (3R)-3-Hydroxytetradecanoyl-[acyl-carrier protein] <=> UDP-2,3-bis(3-hydroxytetradecanoyl)glucosamine + Acyl-carrier protein (R04550, EC 2.3.1.191). Catalysed by UDP-3-O-[3-hydroxymyristoyl] glucosamine N-acyltransferase: lpxD (SKTS_10950).
4. UDP-2,3-bis(3-hydroxytetradecanoyl)glucosamine => Lipid X. UDP-2,3-bis(3-hydroxytetradecanoyl)glucosamine + H2O <=> UMP + Lipid X (R04549, EC 3.6.1.54). Catalysed by UDP-2,3-diacylglucosamine hydrolase: lpxH (SKTS_29120).
5. UDP-2,3-bis(3-hydroxytetradecanoyl)glucosamine + Lipid X => Lipid A disaccharide. UDP-2,3-bis(3-hydroxytetradecanoyl)glucosamine + Lipid X <=> UDP + Lipid A disaccharide (R04606, EC 2.4.1.182). Catalysed by lipid-A-disaccharide synthase: lpxB (SKTS_10980).
6. Lipid A disaccharide => 2,3,2'3'-Tetrakis(3-hydroxytetradecanoyl)-D-glucosaminyl-1,6-beta-D-glucosamine 1,4'-bisphosphate. ATP + Lipid A disaccharide <=> ADP + 2,3,2'3'-Tetrakis(3-hydroxytetradecanoyl)-D-glucosaminyl-1,6-beta-D-glucosamine 1,4'-bisphosphate (R04657, EC 2.7.1.130). Catalysed by tetraacyldisaccharide 4'-kinase: lpxK (SKTS_11750).
7. 2,3,2'3'-Tetrakis(3-hydroxytetradecanoyl)-D-glucosaminyl-1,6-beta-D-glucosamine 1,4'-bisphosphate => 3-Deoxy-D-manno-octulosonyl-lipid IV(A). 2,3,2'3'-Tetrakis(3-hydroxytetradecanoyl)-D-glucosaminyl-1,6-beta-D-glucosamine 1,4'-bisphosphate + CMP-3-deoxy-D-manno-octulosonate <=> 3-Deoxy-D-manno-octulosonyl-lipid IV(A) + CMP (R04658, EC 2.4.99.12). Catalysed by 3-deoxy-D-manno-octulosonic-acid transferase: kdtA (SKTS_01020).
8. 3-Deoxy-D-manno-octulosonyl-lipid IV(A) => KDO2-lipid IVA. 3-Deoxy-D-manno-octulosonyl-lipid IV(A) + CMP-3-deoxy-D-manno-octulosonate <=> KDO2-lipid IVA + CMP (R05074, EC 2.4.99.13). Catalysed by 3-deoxy-D-manno-octulosonic-acid transferase: kdtA.
9. KDO2-lipid IVA => Lauroyl-KDO2-lipid IV(A). Reaction R05146.
10. Lauroyl-KDO2-lipid IV(A) => KDO2-lipid A. Reaction R05075.

## Further reactions
* 3-Deoxy-D-manno-octulosonyl-lipid IV(A) + CMP-3-deoxy-D-manno-octulosonate <=> Di[3-deoxy-D-manno-octulosonyl]-lipid IV(A) + CMP (R06285, EC 2.4.99.13). Catalysed by 3-deoxy-D-manno-octulosonic-acid transferase: kdtA.

## Other genes on the map
* SKTS_01030: lipopolysaccharide heptosyltransferase I [K02841; EC 2.4.99.23]
* rfaF (SKTS_07770): lipopolysaccharide heptosyltransferase II [K02843; EC 2.4.99.24]
* SKTS_35780: UDP-glucose:(heptosyl)LPS alpha-1,3-glucosyltransferase [K02844; EC 2.4.1.-]
* SKTS_33940: lipopolysaccharide heptosyltransferase III [K02849; EC 2.4.99.25]
